A KEGG organism pathway
Organism: Shewanella loihica (Prokaryotes > Bacteria > other Gammaproteobacteria > Shewanella)
Derived from the reference map by orthology, which does not show that the pathway is active here.

Reaction sequence 1:
Step 1: Sulfate <=> Adenylyl sulfate. ATP + Sulfate <=> Diphosphate + Adenylyl sulfate (R00529, EC 2.7.7.4). Catalysed by sulfate adenylyltransferase subunit 1: Shew_1423; sulfate adenylyltransferase subunit 2: Shew_1422.
Step 2: Adenylyl sulfate => 3'-Phosphoadenylyl sulfate. ATP + Adenylyl sulfate <=> ADP + 3'-Phosphoadenylyl sulfate (R00509, EC 2.7.1.25). Catalysed by adenylylsulfate kinase: Shew_1425.
Step 3: 3'-Phosphoadenylyl sulfate => Sulfite. Thioredoxin + 3'-Phosphoadenylyl sulfate <=> Thioredoxin disulfide + Sulfite + Adenosine 3',5'-bisphosphate (R02021, EC 1.8.4.8). Catalysed by phosphoadenosine phosphosulfate reductase: Shew_0667.
Step 4: Sulfite <=> Hydrogen sulfide. Hydrogen sulfide + 3 NADP+ + 3 H2O <=> Sulfite + 3 NADPH + 3 H+ (R00858, EC 1.8.1.2). Catalysed by sulfite reductase (NADPH) flavoprotein alpha-component: Shew_0665; sulfite reductase (NADPH) hemoprotein beta-component: Shew_0666.

Reaction sequence 2:
Step 1: L-Serine => O-Acetyl-L-serine. L-Serine + Acetyl-CoA <=> O-Acetyl-L-serine + CoA (R00586, EC 2.3.1.30). Catalysed by serine O-acetyltransferase: Shew_2319.
Step 2: O-Acetyl-L-serine + Hydrogen sulfide => L-Cysteine. O-Acetyl-L-serine + Hydrogen sulfide <=> L-Cysteine + Acetate (R00897, EC 2.5.1.47). Catalysed by cysteine synthase: Shew_2060, Shew_2382.

Further reactions:
* 3-(Methylthio)propanoyl-CoA => 3-(Methylthio)acryloyl-CoA. 3-(Methylthio)propanoyl-CoA + Acceptor <=> 3-(Methylthio)acryloyl-CoA + Reduced acceptor (R11130, EC 1.3.99.41). Catalysed by 3-(methylsulfanyl)propanoyl-CoA dehydrogenase: Shew_2164, Shew_1961.
* 3'-Phosphoadenylyl sulfate => Adenylyl sulfate. 3'-Phosphoadenylyl sulfate + H2O <=> Adenylyl sulfate + Orthophosphate (R00508, EC 3.1.3.7). Catalysed by 3'(2'), 5'-bisphosphate nucleotidase: Shew_1427, Shew_0130.
* O-Succinyl-L-homoserine + Hydrogen sulfide => Succinate + L-Homocysteine. O-Succinyl-L-homoserine + Hydrogen sulfide <=> L-Homocysteine + Succinate (R01288, EC 2.5.1.48). Catalysed by cystathionine gamma-synthase: Shew_0520.
* Thiosulfate => Sulfite. Thiosulfate + Cyanide ion <=> Sulfite + Thiocyanate (R01931, EC 2.8.1.1). Catalysed by thiosulfate/3-mercaptopyruvate sulfurtransferase: Shew_0968; thiosulfate sulfurtransferase: Shew_3711.
* Thiosulfate <=> Hydrogen sulfide + Sulfite. Thiosulfate + Menaquinol <=> Sulfite + Hydrogen sulfide + Menaquinone (R10149, EC 1.8.5.5). Catalysed by thiosulfate reductase / polysulfide reductase chain A: Shew_0608.
* Tetrathionate => Thiosulfate. Tetrathionate + 2 e- <=> 2 Thiosulfate (R10150). Catalysed by tetrathionate reductase subunit A: Shew_3243; tetrathionate reductase subunit B: Shew_3244.
* L-Homoserine => O-Succinyl-L-homoserine. Succinyl-CoA + L-Homoserine <=> CoA + O-Succinyl-L-homoserine (R01777, EC 2.3.1.46). Catalysed by homoserine O-succinyltransferase/O-acetyltransferase: Shew_2551.

The pathway described above: Sulfur metabolism - Shewanella loihica
KEGG pathway slo00920
Class: Metabolism > Energy metabolism

Modules complete in this genome:
* Cysteine biosynthesis, serine => cysteine (M00021)
* Assimilatory sulfate reduction, sulfate => H2S (M00176)
